MapMan bin: Chromatin organisation > post-translational histone modification > histone deacetylation > HD1 histone deacetylase family > class-I histone deacetylase activities > SNL-HDA19 histone deacetylase complex > associated component SAP18
Species: Brassica napus
Database: MapMan bin assignment (PLAZA 5.0)
Identifier: 12.3.2.1.1.2.3
Parent bin: Chromatin organisation > post-translational histone modification > histone deacetylation > HD1 histone deacetylase family > class-I histone deacetylase activities > SNL-HDA19 histone deacetylase complex

Genes assigned to this bin (4):
A05p05600, C04p06550, A03p25260, C03p30120
